Lipopolysaccharide biosynthesis in Campylobacter armoricus

Class: Bacterial outer membrane biogenesis. Proteins placed by automatic annotation (unreviewed entries).

Member: 3-deoxy-8-phosphooctulonate synthase (EC 2.5.1.55). Genes: kdsA (CARM_0543, A0A7L5I9N3)
  D-arabinose 5-phosphate + phosphoenolpyruvate + H2O = 3-deoxy-alpha-D-manno-2-octulosonate-8-phosphate + phosphate [RHEA:14053]
